NAD(+) biosynthesis in Lentimicrobium saccharophilum

Class: Cofactor biosynthesis. Proteins placed by automatic annotation (unreviewed entries).

Sub-pathway: iminoaspartate from L-aspartate (oxidase route)
Step 1 of 1: L-aspartate oxidase (EC 1.4.3.16). Genes: TBC1_111817 (A0A0S7BT70)
  L-aspartate + O2 = iminosuccinate + H2O2 [RHEA:25876]

Sub-pathway: quinolinate from iminoaspartate
Step 1 of 1: quinolinate synthase (EC 2.5.1.72). Genes: nadA (TBC1_112339, A0A0S7C5Q3)
  iminosuccinate + dihydroxyacetone phosphate = quinolinate + phosphate + 2 H2O + H(+) [RHEA:25888]

Sub-pathway: nicotinate D-ribonucleotide from quinolinate
Step 1 of 1: nicotinate-nucleotide diphosphorylase (carboxylating) (EC 2.4.2.19). Genes: TBC1_111023 (A0A0S7C254)
  nicotinate beta-D-ribonucleotide + CO2 + diphosphate = quinolinate + 5-phospho-alpha-D-ribose 1-diphosphate + 2 H(+) [RHEA:12733]

Sub-pathway: deamido-NAD(+) from nicotinate D-ribonucleotide
Step 1 of 1: nicotinate-nucleotide adenylyltransferase (EC 2.7.7.18). Genes: nadD (TBC1_111674, A0A0S7C0E3)
  nicotinate beta-D-ribonucleotide + ATP + H(+) = deamido-NAD(+) + diphosphate [RHEA:22860]

Sub-pathway: NAD(+) from deamido-NAD(+) (L-Gln route)
Step 1 of 1: NAD(+) synthase (glutamine-hydrolyzing) (EC 6.3.5.1). Genes: nadE (TBC1_11544, A0A0S7C189)
  deamido-NAD(+) + L-glutamine + ATP + H2O = L-glutamate + AMP + diphosphate + NAD(+) + H(+) [RHEA:24384]

Sub-pathway: NAD(+) from deamido-NAD(+) (ammonia route)
Step 1 of 1: NAD(+) synthase (EC 6.3.1.5). Genes: TBC1_111617 (A0A0S7C335)
  deamido-NAD(+) + NH4(+) + ATP = AMP + diphosphate + NAD(+) + H(+) [RHEA:21188]
